Starch and sucrose metabolism - Kineothrix sedimenti
KEGG pathway ksi00500
Organism: Kineothrix sedimenti (Prokaryotes > Bacteria > Clostridia > Kineothrix)
Projected from a reference pathway through KEGG orthologs, so not all of it need apply to this organism.
Only part of this genome's gene assignments is listed here.
Class: Metabolism > Carbohydrate metabolism

## Reactions
ADP-glucose => Amylose. ADP-glucose + Amylose <=> ADP + Amylose (R02421, EC 2.4.1.21). Catalysed by starch synthase: glgA (V6984_10750).
Amylose <=> Starch (R02110, EC 2.4.1.18). Catalysed by 1,4-alpha-glucan branching enzyme: glgB (V6984_00375), glgB (V6984_13325).
Starch => D-Glucose 1-phosphate. Starch + Orthophosphate <=> Amylose + D-Glucose 1-phosphate (R02111, EC 2.4.1.1). Catalysed by 4-alpha-glucanotransferase: malQ (V6984_05855), malQ (V6984_08280).
beta-D-Glucose 1-phosphate <=> D-Glucose 6-phosphate (R11310, EC 5.4.2.6). Catalysed by beta-phosphoglucomutase: pgmB (V6984_01235).
D-Glucose 6-phosphate <=> D-Fructose 6-phosphate (R00771, EC 5.3.1.9). Catalysed by glucose-6-phosphate isomerase: V6984_21530.
alpha,alpha-Trehalose => alpha,alpha'-Trehalose 6-phosphate. alpha,alpha-Trehalose + Protein N(pi)-phospho-L-histidine <=> alpha,alpha'-Trehalose 6-phosphate + Protein histidine (R02780, EC 2.7.1.201). Catalysed by trehalose PTS system EIIBC or EIIBCA component: treP (V6984_19515).
Cellobiose => D-Glucose. Cellobiose + H2O <=> 2 D-Glucose (R00306, EC 3.2.1.21). Catalysed by beta-glucosidase: V6984_10405.
Cellodextrin => Cellobiose + D-Glucose. Cellodextrin + (n-2) H2O <=> (n-2) D-Glucose + Cellobiose (R02887, EC 3.2.1.21). Catalysed by beta-glucosidase: V6984_10405.
Maltose => D-Glucose + Amylose. Amylose + n D-Glucose <=> n Maltose (R05196, EC 2.4.1.25). Catalysed by 4-alpha-glucanotransferase: malQ.
beta-D-Glucoside => D-Glucose. beta-D-Glucoside + H2O <=> D-Glucose + ROH (R03527, EC 3.2.1.21). Catalysed by beta-glucosidase: V6984_10405.

## Modules complete in this genome
Glycogen biosynthesis, glucose-1P => glycogen/starch (M00854)
